3-dehydroquinate biosynthesis I

Organism: Streptococcus pneumoniae Taiwan19F-14
Source: SPNE487213Cyc 17.0 (computationally predicted pathway/genome database)

Identifier: PWY-6164
Pathway class: 3-Dehydroquinate Biosynthesis
Part of: chorismate biosynthesis I
Linked pathways: D-erythrose 4-phosphate -> pentose phosphate pathway (non-oxidative branch); 3-dehydroquinate -> chorismate biosynthesis from 3-dehydroquinate
Evidence: computational

Reactions in order:
1. phosphoenolpyruvate + D-erythrose 4-phosphate + H2O => 3-deoxy-D-arabino-heptulosonate-7-phosphate + phosphate (EC 2.5.1.54; DAHPSYN-RXN)
   enzyme: phospho-2-dehydro-3-deoxyheptonate aldolase, encoded by SPT_1638, SPT_1639; located in cytoplasm
2. 3-deoxy-D-arabino-heptulosonate-7-phosphate => 3-dehydroquinate + phosphate (EC 4.2.3.4; 3-DEHYDROQUINATE-SYNTHASE-RXN)
   enzyme: 3-dehydroquinate synthase, encoded by aroB (SPT_0898); located in cytoplasm

Genes (3): SPT_1638, SPT_1639, aroB
